Organism: Pigmentiphaga aceris. Proteins placed by automatic annotation (unreviewed entries).

Member: phosphogluconate dehydratase (EC 4.2.1.12). Genes: edd (FXN63_09280, A0A5C0B057)
  6-phospho-D-gluconate = 2-dehydro-3-deoxy-6-phospho-D-gluconate + H2O [RHEA:17277]

Pathway: Entner-Doudoroff pathway (carbohydrate metabolism) in Pigmentiphaga aceris.
